Organism: Rattus norvegicus (translated from human by orthology)

Regulation collected from pathway and interaction resources:
1. E2f4 induces transcription of [this gene product] [DoRothEA-A, HTRI, HTRIdb, PAZAR, ReMap, DoRothEA confidence A; PMID 11799066]
2. Esr1 regulates transcription of [this gene product] [HTRIdb; PMID 18414489]
3. Foxp3 regulates transcription of [this gene product] [HTRIdb; PMID 20554955]

Target: Prr11
Identifier: A0A8I6GJX6